MapMan bin: Cell cycle organisation > mitosis and meiosis > chromatin condensation
Species: Anthoceros agrestis
Database: MapMan bin assignment (PLAZA 5.0)
Identifier: 13.3.1
Parent bin: Cell cycle organisation > mitosis and meiosis
Child terms with annotated genes: Cell cycle organisation > mitosis and meiosis > chromatin condensation > condensin I/II complex (2); Cell cycle organisation > mitosis and meiosis > chromatin condensation > condensin I complex (3); Cell cycle organisation > mitosis and meiosis > chromatin condensation > condensin II complex (4)

Cell cycle organisation > mitosis and meiosis > chromatin condensation > condensin I/II complex (2):
AagrBONN_evm.TU.Sc2ySwM_344.3408, AagrBONN_evm.TU.Sc2ySwM_368.939

Cell cycle organisation > mitosis and meiosis > chromatin condensation > condensin I complex (3):
- AagrBONN_evm.TU.Sc2ySwM_228.2537
- AagrBONN_evm.TU.Sc2ySwM_228.4009
- AagrBONN_evm.TU.Sc2ySwM_362.2771

Cell cycle organisation > mitosis and meiosis > chromatin condensation > condensin II complex (4):
- AagrBONN_evm.TU.Sc2ySwM_117.1301
- AagrBONN_evm.TU.Sc2ySwM_117.495
- AagrBONN_evm.TU.Sc2ySwM_340.303
- AagrBONN_evm.TU.Sc2ySwM_368.2199
